Organism: Yimella cx-51, genome GCF_017654605.1 (Actinomycetota); 7 of 9 orthologous groups of one pathway present.

- FolE, GTP cyclohydrolase I (COG0302; EC 3.5.4.16): J5M86_RS02070 (WP_188059950.1, 191 aa)
  GTP + H2O = 7,8-dihydroneopterin 3'-triphosphate + formate + H(+)
- NIF3, GTP cyclohydrolase II (COG0327; EC 3.5.4.16): J5M86_RS06050 (WP_188060305.1, 291 aa)
  GTP + H2O = 7,8-dihydroneopterin 3'-triphosphate + formate + H(+)
- FolB, Dihydroneopterin aldolase (COG1539; EC 4.1.2.25): J5M86_RS02080 (WP_188059731.1, 293 aa)
  7,8-dihydroneopterin = 6-hydroxymethyl-7,8-dihydropterin + glycolaldehyde
- FolK, 7,8-dihydro-6-hydroxymethylpterin-pyrophosphokinase (COG0801; EC 2.7.6.3): J5M86_RS02080 (WP_188059731.1, 293 aa)
  6-hydroxymethyl-7,8-dihydropterin + ATP = (7,8-dihydropterin-6-yl)methyl diphosphate + AMP + H(+)
- FolP, Dihydropteroate synthase (COG0294; EC 2.5.1.15): J5M86_RS02075 (WP_208965083.1, 279 aa), J5M86_RS05385 (WP_244328496.1, 321 aa)
  (7,8-dihydropterin-6-yl)methyl diphosphate + 4-aminobenzoate = 7,8-dihydropteroate + diphosphate
- FolC, Folylpolyglutamate synthase/Dihydrofolate synthase (COG0285; EC 6.3.2.12;EC 6.3.2.17): J5M86_RS09860 (WP_188060504.1, 463 aa)
  7,8-dihydropteroate + L-glutamate + ATP = 7,8-dihydrofolate + ADP + phosphate + H(+); (6S)-5,6,7,8-tetrahydrofolyl-(gamma-L-Glu)(n) + L-glutamate + ATP = (6S)-5,6,7,8-tetrahydrofolyl-(gamma-L-Glu)(n+1) + ADP + phosphate + H(+)
- FolA, Dihydrofolate reductase (COG0262; EC 1.5.1.3): J5M86_RS00355 (WP_188061789.1, 189 aa), J5M86_RS09630 (WP_188060546.1, 309 aa)
  (6S)-5,6,7,8-tetrahydrofolate + NADP(+) = 7,8-dihydrofolate + NADPH + H(+)
Not found in this genome: FolE2 (COG1469), PhoA (COG1785)

Pathway or system: Folate biosynthesis.
